Organism: Heterocephalus glaber
Source: Rat Genome Database Pathway Ontology annotations
Evidence codes: ISO sequence orthology

Genes annotated directly (2):
- Hsp90aa1 (heat shock protein 90 alpha family class A member 1): ISO from SMPDB
- Nr3c1 (nuclear receptor subfamily 3 group C member 1): ISO from SMPDB

Pathway: prednisolone pharmacokinetics pathway
The pathway of processing - absorption, distribution, metabolism or elimination - of prednisolone, a synthetic glucocorticoid. Genetic variations can result in changes in the availability of the drug.
Identifier: PW:0002486
Parent terms: is a prednisolone drug pathway
